One subsystem of AGORA2 Corynebacterium mastitidis DSM 44356, a genome-scale metabolic model of Corynebacterium mastitidis DSM 44356, version 2.01: 9 reactions and 8 genes.

1. 5aizc decarboxylase, EC 4.1.1.21
   5-amino-1-(5-phospho-D-ribosyl)imidazole-4-carboxylate + proton => 5-amino-1-(5-phospho-D-ribosyl)imidazole + Carbon dioxide  (cytosol)
   Genes: (B140_RS12115 and purE) or B140_RS12115 or purE

2. adenosine hydrolase, EC 3.2.2.8
   Adenosine + Water => Adenine + D-ribose  (cytosol)
   Genes: uriH or B140_RS0107350 or B140_RS0100370

3. Purine-Nucleoside Phosphorylase (Deoxyadenosine), EC 2.4.2.1
   2-deoxyadenosine + hydrogenphosphate <=> 2-Deoxy-D-ribose 1-phosphate + Adenine  (cytosol)
   Genes: deoD

4. Purine-Nucleoside Phosphorylase (Deoxyguanosine), EC 2.4.2.1, 2.4.2.4
   Deoxyguanosine + hydrogenphosphate <=> 2-Deoxy-D-ribose 1-phosphate + Guanine  (cytosol)
   Genes: deoD

5. Purine-Nucleoside Phosphorylase (Deoxyinosine), EC 2.4.2.1, 2.4.2.4
   Deoxyinosine + hydrogenphosphate <=> 2-Deoxy-D-ribose 1-phosphate + Hypoxanthine  (cytosol)
   Genes: deoD

6. Purine-Nucleoside Phosphorylase (Inosine), EC 2.4.2.1, 2.4.2.15
   Inosine + hydrogenphosphate <=> Hypoxanthine + alpha-D-Ribose 1-phosphate  (cytosol)
   Genes: deoD

7. Purine-Nucleoside Phosphorylase (Guanosine), EC 2.4.2.1, 2.4.2.15
   Guanosine + hydrogenphosphate <=> Guanine + alpha-D-Ribose 1-phosphate  (cytosol)
   Genes: deoD

8. 5-Nucleotidase (IMP), EC 3.1.3.5, 3.1.3.99
   Water + IMP => Inosine + hydrogenphosphate  (cytosol)
   Genes: B140_RS11990

9. Xanthine phosphoribosyltransferase, reversible, EC 2.4.2.22, 2.4.2.8
   Diphosphate + Xanthosine 5-phosphate <=> 5-Phospho-alpha-D-ribose 1-diphosphate + Xanthine  (cytosol)
   Genes: hpt

Subsystem: Purine catabolism